Organism: Duganella phyllosphaerae. Proteins placed by automatic annotation (unreviewed entries).

Member: aldose 1-epimerase (EC 5.1.3.3). Genes: mro_2 (DUPY_42330, A0A1E7WCZ2), mro_1 (DUPY_16630, A0A1E7WVK0)
  alpha-D-glucose = beta-D-glucose [RHEA:10264]

Pathway: hexose metabolism (carbohydrate metabolism) in Duganella phyllosphaerae.
